Phenylalanine, tyrosine and tryptophan biosynthesis - Xanthomonas theicola
KEGG pathway xth00400
Organism: Xanthomonas theicola (Prokaryotes > Bacteria > other Gammaproteobacteria > Xanthomonas)
Projected from a reference pathway through KEGG orthologs, so not all of it need apply to this organism.
Only part of this genome's gene assignments is listed here.
Class: Metabolism > Amino acid metabolism

[Shikimate pathway, phosphoenolpyruvate + erythrose-4P => chorismate (module M00022, complete in this genome)]
1) Phosphoenolpyruvate + D-Erythrose 4-phosphate => 2-Dehydro-3-deoxy-D-arabino-heptonate 7-phosphate. Phosphoenolpyruvate + D-Erythrose 4-phosphate + H2O <=> 2-Dehydro-3-deoxy-D-arabino-heptonate 7-phosphate + Orthophosphate (R01826, EC 2.5.1.54). Catalysed by 3-deoxy-7-phosphoheptulonate synthase: G4Q83_14790, G4Q83_16120.
2) 2-Dehydro-3-deoxy-D-arabino-heptonate 7-phosphate => 3-Dehydroquinate. 2-Dehydro-3-deoxy-D-arabino-heptonate 7-phosphate <=> 3-Dehydroquinate + Orthophosphate (R03083, EC 4.2.3.4). Catalysed by 3-dehydroquinate synthase: G4Q83_03715.
3) 3-Dehydroquinate <=> 3-Dehydroshikimate. 3-Dehydroquinate <=> 3-Dehydroshikimate + H2O (R03084, EC 4.2.1.10). Catalysed by 3-dehydroquinate dehydratase I: G4Q83_17365, G4Q83_17855; 3-dehydroquinate dehydratase II: aroQ (G4Q83_00480).
4) 3-Dehydroshikimate <=> Shikimate. Shikimate + NADP+ <=> 3-Dehydroshikimate + NADPH + H+ (R02413, EC 1.1.1.25). Catalysed by shikimate dehydrogenase: aroE (G4Q83_20755).
5) Shikimate => Shikimate 3-phosphate. ATP + Shikimate <=> ADP + Shikimate 3-phosphate (R02412, EC 2.7.1.71). Catalysed by shikimate kinase: G4Q83_03720.
6) Shikimate 3-phosphate <=> 5-O-(1-Carboxyvinyl)-3-phosphoshikimate. Phosphoenolpyruvate + Shikimate 3-phosphate <=> Orthophosphate + 5-O-(1-Carboxyvinyl)-3-phosphoshikimate (R03460, EC 2.5.1.19). Catalysed by 3-phosphoshikimate 1-carboxyvinyltransferase: aroA (G4Q83_05620).
7) 5-O-(1-Carboxyvinyl)-3-phosphoshikimate => Chorismate. 5-O-(1-Carboxyvinyl)-3-phosphoshikimate <=> Chorismate + Orthophosphate (R01714, EC 4.2.3.5). Catalysed by chorismate synthase: aroC (G4Q83_02015).

[Tryptophan biosynthesis, chorismate => tryptophan (module M00023, complete in this genome)]
1) Chorismate => Anthranilate. Chorismate + Ammonia <=> Anthranilate + Pyruvate + H2O (R00985, EC 4.1.3.27). Catalysed by anthranilate synthase component I: G4Q83_16890; anthranilate synthase component II: G4Q83_17555. Alternatively: Chorismate + L-Glutamine <=> Anthranilate + Pyruvate + L-Glutamate (R00986, EC 4.1.3.27). Catalysed by anthranilate synthase component I: G4Q83_16890; anthranilate synthase component II: G4Q83_17555.
2) Anthranilate <=> N-(5-Phospho-D-ribosyl)anthranilate. N-(5-Phospho-D-ribosyl)anthranilate + Diphosphate <=> Anthranilate + 5-Phospho-alpha-D-ribose 1-diphosphate (R01073, EC 2.4.2.18). Catalysed by anthranilate phosphoribosyltransferase: trpD (G4Q83_17565).
3) N-(5-Phospho-D-ribosyl)anthranilate <=> 1-(2-Carboxyphenylamino)-1-deoxy-D-ribulose 5-phosphate (R03509, EC 5.3.1.24). Catalysed by phosphoribosylanthranilate isomerase: G4Q83_02045.
4) 1-(2-Carboxyphenylamino)-1-deoxy-D-ribulose 5-phosphate <=> Indoleglycerol phosphate. 1-(2-Carboxyphenylamino)-1-deoxy-D-ribulose 5-phosphate <=> Indoleglycerol phosphate + CO2 + H2O (R03508, EC 4.1.1.48). Catalysed by indole-3-glycerol phosphate synthase: trpC (G4Q83_17570).
5) Indoleglycerol phosphate <=> L-Tryptophan. L-Serine + Indoleglycerol phosphate <=> L-Tryptophan + D-Glyceraldehyde 3-phosphate + H2O (R02722, EC 4.2.1.20). Catalysed by tryptophan synthase alpha chain: G4Q83_02065; tryptophan synthase beta chain: trpB (G4Q83_02055).

[Phenylalanine biosynthesis, chorismate => phenylpyruvate => phenylalanine (module M00024, complete in this genome)]
1) Chorismate <=> Prephenate (R01715, EC 5.4.99.5). Catalysed by chorismate mutase: G4Q83_02750; chorismate mutase / prephenate dehydratase: pheA (G4Q83_05615).
2) Prephenate => Phenylpyruvate. Prephenate <=> Phenylpyruvate + H2O + CO2 (R01373, EC 4.2.1.51, 4.2.1.91). Catalysed by cyclohexadienyl dehydratase: G4Q83_17425; chorismate mutase / prephenate dehydratase: pheA.
3) Phenylpyruvate <=> L-Phenylalanine. L-Phenylalanine + 2-Oxoglutarate <=> Phenylpyruvate + L-Glutamate (R00694, EC 2.6.1.57, 2.6.1.9). Catalysed by histidinol-phosphate aminotransferase: G4Q83_01610, G4Q83_07615, G4Q83_18785; aromatic-amino-acid transaminase: G4Q83_17165.

[Tyrosine biosynthesis, chorismate => HPP => tyrosine (module M00025, complete in this genome)]
1) Chorismate <=> Prephenate. Reaction R01715 (G4Q83_02750, pheA), as in step 1 of module M00024.
2) Prephenate <=> 3-(4-Hydroxyphenyl)pyruvate. Prephenate + NAD+ <=> 3-(4-Hydroxyphenyl)pyruvate + CO2 + NADH + H+ (R01728, EC 1.3.1.12). Catalysed by prephenate dehydrogenase: G4Q83_11330.
3) 3-(4-Hydroxyphenyl)pyruvate <=> L-Tyrosine. L-Tyrosine + 2-Oxoglutarate <=> 3-(4-Hydroxyphenyl)pyruvate + L-Glutamate (R00734, EC 2.6.1.57, 2.6.1.9). Catalysed by histidinol-phosphate aminotransferase: G4Q83_01610, G4Q83_07615, G4Q83_18785; aromatic-amino-acid transaminase: G4Q83_17165.

[Further reactions]
Prephenate => L-Arogenate. Oxaloacetate + L-Arogenate <=> L-Aspartate + Prephenate (R01731, EC 2.6.1.57). Catalysed by aromatic-amino-acid transaminase: G4Q83_17165.
L-Arogenate => L-Phenylalanine. L-Arogenate <=> L-Phenylalanine + H2O + CO2 (R00691, EC 4.2.1.51, 4.2.1.91). Catalysed by cyclohexadienyl dehydratase: G4Q83_17425; chorismate mutase / prephenate dehydratase: pheA.
3-Dehydroshikimate => 3,4-Dihydroxybenzoate. 3-Dehydroshikimate <=> 3,4-Dihydroxybenzoate + H2O (R01627, EC 4.2.1.118). Catalysed by 3-dehydroshikimate dehydratase: G4Q83_17865.
Shikimate <=> 3-Dehydroshikimate. Shikimate + PQQ <=> 3-Dehydroshikimate + PQQH2 (R02415, EC 1.1.5.8). Catalysed by quinate dehydrogenase (quinone): G4Q83_19750.
Chorismate => 3-Hydroxybenzoate. Chorismate <=> 3-Hydroxybenzoate + Pyruvate (R10597, EC 4.1.3.45). Catalysed by chorismate lyase / 3-hydroxybenzoate synthase: G4Q83_20220.
Indoleglycerol phosphate <=> Indole. Indoleglycerol phosphate <=> Indole + D-Glyceraldehyde 3-phosphate (R02340, EC 4.2.1.20). Catalysed by tryptophan synthase alpha chain: G4Q83_02065; tryptophan synthase beta chain: trpB.
Indole => L-Tryptophan. L-Serine + Indole <=> L-Tryptophan + H2O (R00674, EC 4.2.1.20). Catalysed by tryptophan synthase alpha chain: G4Q83_02065; tryptophan synthase beta chain: trpB.
L-Phenylalanine => L-Tyrosine. Tetrahydrobiopterin + L-Phenylalanine + Oxygen <=> Dihydrobiopterin + L-Tyrosine + H2O (R01795, EC 1.14.16.1). Catalysed by phenylalanine-4-hydroxylase: G4Q83_18485.
Quinate <=> 3-Dehydroquinate. Quinate + PQQ <=> PQQH2 + 3-Dehydroquinate (R01873, EC 1.1.5.8). Catalysed by quinate dehydrogenase (quinone): G4Q83_19750.

[Modules complete in this genome]
Shikimate pathway, phosphoenolpyruvate + erythrose-4P => chorismate (M00022)
Tryptophan biosynthesis, chorismate => tryptophan (M00023)
Phenylalanine biosynthesis, chorismate => phenylpyruvate => phenylalanine (M00024)
Tyrosine biosynthesis, chorismate => HPP => tyrosine (M00025)
